# Biosynthesis of unsaturated fatty acids - Stutzerimonas decontaminans
KEGG pathway pstu01040
Organism: Stutzerimonas decontaminans (Prokaryotes > Bacteria > other Gammaproteobacteria > Stutzerimonas)
The steps and any description are KEGG's general ones. This genome's genes are matched to them by orthology.
Class: Metabolism > Lipid metabolism

## Reactions
Palmitoyl-CoA => Hexadecanoic acid. Palmitoyl-CoA + H2O <=> CoA + Hexadecanoic acid (R01274, EC 3.1.2.2, 3.1.2.20, 3.1.2.-). Catalysed by acyl-CoA thioesterase I: UIB01_11880; acyl-CoA thioesterase II: UIB01_03840; acyl-CoA thioesterase: UIB01_01100.
Stearoyl-CoA => Oleoyl-CoA. Stearoyl-CoA + 2 Ferrocytochrome b5 + Oxygen + 2 H+ <=> Oleoyl-CoA + 2 Ferricytochrome b5 + 2 H2O (R02222, EC 1.14.19.1). Catalysed by stearoyl-CoA desaturase (Delta-9 desaturase): UIB01_21855.
Palmitoyl-CoA => Palmitoleoyl-CoA. Palmitoyl-CoA + 2 Ferrocytochrome b5 + Oxygen + 2 H+ <=> Palmitoleoyl-CoA + 2 Ferricytochrome b5 + 2 H2O (R12173, EC 1.14.19.1). Catalysed by stearoyl-CoA desaturase (Delta-9 desaturase): UIB01_21855.
